One subsystem of AGORA2 Lysinibacillus fusiformis ZC1, a genome-scale metabolic model of Lysinibacillus fusiformis ZC1, version 2.01: 4 reactions and 8 genes.
Reactions are grouped by the subsystem they have in other AGORA2 strains.

- 2-Hydroxymuconate ⇌ 4-Oxalocrotonate in the cytoplasm. 4-oxalocrotonate tautomerase (EC 5.3.2.6), encoded by BFZC1_RS17140 or WP_004231516.1. MetaNetX MNXR59574.
- Benzoylformate + proton ⇌ Benzaldehyde + Carbon dioxide in the cytoplasm. benzoylformate carboxy-lyase, encoded by BFZC1_RS12310 or BFZC1_RS01335.
- 4-Carboxy-2-hydroxymuconate semialdehyde + Water ⇌ 4-Carboxy-2-oxo-4-pentenoate + Formate + proton in the cytoplasm. 4-Carboxy-2-hydroxymuconate semialdehyde Hydrolase, encoded by BFZC1_RS16660.
- 2-Carboxy-2,5-dihydro-5-oxofuran-2-acetate + proton → 5-Oxo-4,5-dihydrofuran-2-acetate + Carbon dioxide in the cytoplasm. 4-carboxymuconolactone decarboxylase (EC 4.1.1.44), encoded by WP_004231369.1 or BFZC1_RS16800 or WP_004226713.1. MetaNetX MNXR228.

Subsystem: Benzoate degradation